Organism: Brassica rapa
Source: MapMan bin assignment (PLAZA 5.0)

Genes assigned to this bin (2):
- BraA06t26346Z
- BraA07t28175Z

MapMan bin: Protein biosynthesis > organelle machinery > plastidial ribosome > plastidial ribosome-associated proteins > ribosome biogenesis factor (CGL20)
Identifier: 17.7.2.3.5
Parent bin: Protein biosynthesis > organelle machinery > plastidial ribosome > plastidial ribosome-associated proteins
